NAD biosynthesis in Candidatus Saccharibacteria bacterium RAAC3 TM7 1

Genome GCA_000503915.1 (Other_Bacteria); 1 of 9 orthologous groups present.

- NadD, Nicotinate mononucleotide adenylyltransferase (COG1057; EC 2.7.7.18): RAAC3_TM7C00001G0023 (AHB41897.1, 169 aa)
  nicotinate beta-D-ribonucleotide + ATP + H(+) = deamido-NAD(+) + diphosphate
Not found in this genome: NadB (COG0029), NadA (COG0379), NadC (COG0157), PncB (COG1488), NadE (COG0171), NadR (COG1056), PncC (COG1546), NadR3 (COG3172)
